Organism: Vanilla planifolia
Source: MapMan bin assignment (PLAZA 5.0)

Genes assigned to this bin (2):
- HPP92_024267
- HPP92_024255

MapMan bin: Protein biosynthesis > aminoacyl-tRNA synthetase activities > lysine-tRNA ligase
Identifier: 17.2.13
Parent bin: Protein biosynthesis > aminoacyl-tRNA synthetase activities
